Carbohydrates and related molecules in Lactobacillus parafarraginis DSM 18390 JCM 14109
Subsystem of EMBL GEMs Lactobacillus parafarraginis DSM 18390 JCM 14109, a genome-scale metabolic model of Lactobacillus parafarraginis DSM 18390 JCM 14109. It holds 10 reactions and 6 genes.
The model file names no subsystems; reactions are grouped by the subsystem or pathway that their identifiers have in BiGG, VMH, KEGG or MetaCyc, so a group may be only a fragment of its pathway.

reaction | equation | compartment | EC | gene rule | PMID
Aldehyde dehydrogenase  propanal  NAD | H2O + NAD+ + Propanal -> 2 H+ + NADH + Propionate (n-C3:0) | cytosol | - | WP_054734025.1 | -
Aldehyde dehydrogenase  aminoacetaldehyde  NAD | H2O + NAD+ + Aminoacetaldehyde -> Glycine + H+ + NADH | cytosol | - | WP_054734025.1 | -
Arabinose reductase | L-Arabinose + H+ + NADPH <-> NADP+ + L Arabinitol | cytosol | 1.1.1.2, 1.1.1.21 | WP_054736754.1 | -
Glyoxalate carboligase | 2 Glyoxylate + H+ -> CO2 + 2 Hydroxy 3 oxopropanoate | cytosol | 4.1.1.47 | WP_054733874.1 | -
2 hydroxy 3 oxopropionate reductase  NAD | (R)-Glycerate + NAD+ <-> H+ + NADH + 2 Hydroxy 3 oxopropanoate | cytosol | 1.1.1, 1.1.1.60 | - | -
Gluconokinase | ATP + D Gluconate -> 6-Phospho-D-gluconate + ADP + H+ | cytosol | 2.7.1.12 | - | -
Alpha N arabinofuranosidase | 3 H2O + Alpha L Arabinan -> 3 L-Arabinose | extracellular space | - | WP_054734485.1 | -
Maltodextrin glucosidase  dextrin | 2 H2O + Dextrin -> 2 D-Glucose | cytosol | - | WP_054735403.1 | -
B phosphoglucomutase | Beta D glucose 6 phosphate <-> Beta D Glucose 1 phosphate | cytosol | 5.4.2.6 | WP_008212084.1 | -
Succinate dehydrogenase | FADH2 [cytosol] + 2 H+ [extracellular space] + Menaquinone 7 [cytosol] -> FAD [cytosol] + 2 H+ [cytosol] + Menaquinol 7 [cytosol] | several | - | - | -